Glutathione metabolism in Delftia lacustris

Class: Sulfur metabolism. Proteins placed by automatic annotation (unreviewed entries).

Member: glutathione gamma-glutamate hydrolase (EC 3.4.19.13); gamma-glutamyltransferase (EC 2.3.2.2). Genes: ggt (I6G47_17485, A0A7T2YNN9)
  glutathione + H2O = L-cysteinylglycine + L-glutamate [RHEA:28807]
  an S-substituted glutathione + H2O = an S-substituted L-cysteinylglycine + L-glutamate [RHEA:59468]
  an N-terminal (5-L-glutamyl)-[peptide] + an alpha-amino acid = 5-L-glutamyl amino acid + an N-terminal L-alpha-aminoacyl-[peptide] [RHEA:23904]
Member: glutathione gamma-glutamate hydrolase (EC 3.4.19.13); gamma-glutamyltransferase (EC 2.3.2.2). Genes: ggt (I6G47_13930, A0A7T2YYP6)
  an S-substituted glutathione + H2O = an S-substituted L-cysteinylglycine + L-glutamate [RHEA:59468]
  glutathione + H2O = L-cysteinylglycine + L-glutamate [RHEA:28807]
  an N-terminal (5-L-glutamyl)-[peptide] + an alpha-amino acid = 5-L-glutamyl amino acid + an N-terminal L-alpha-aminoacyl-[peptide] [RHEA:23904]
